Organism: Homo sapiens

Predicted complexes listed under this subunit:
- [this subunit], LDHC [hu.MAP]
- [this subunit], TLX3 [hu.MAP3]
- [this subunit], HBG2 [hu.MAP3]
- [this subunit], TLX3, HBG2 [hu.MAP3]
- [this subunit], CRIP1, ZNF286A, DNPEP [hu.MAP2]
- [this subunit], AKR1D1, PGM2L1, ZNF286A, DNPEP [hu.MAP2]

Subunit: ATOX1